# Phytohormone action > signalling peptides > CRP (cysteine-rich-peptide) category

Organism: Punica granatum
Source: MapMan bin assignment (PLAZA 5.0)

Phytohormone action > signalling peptides > CRP (cysteine-rich-peptide) category > GASA/GAST-peptide activity (16):
- PGR044G2710
- PGR102G1695
- PGR119G2062
- PGR031G3885
- PGR031G2355
- PGR142G3238
- PGR083G0546
- PGR102G2825
- PGR044G0371
- PGR031G3563
- PGR004G2281
- PGR142G2686
- PGR031G1648
- PGR042G3078
- PGR142G2575
- PGR031G2605

Phytohormone action > signalling peptides > CRP (cysteine-rich-peptide) category > STIG1-peptide activity (4):
PGR083G0962, PGR083G0779, PGR042G1145, PGR083G1129

Phytohormone action > signalling peptides > CRP (cysteine-rich-peptide) category > EPF/EPFL-peptide activity (16):
PGR119G2254, PGR142G1947, PGR042G0629, PGR031G3721, PGR042G1750, PGR102G3274, PGR142G3198, PGR083G0001, PGR044G1150, PGR102G1597, PGR102G2054, PGR142G1512, PGR004G0998, PGR031G3861, PGR142G0306, PGR004G0428

Phytohormone action > signalling peptides > CRP (cysteine-rich-peptide) category > RALF/RALFL-peptide activity (40):
- PGR004G0623
- PGR004G1070
- PGR004G2130
- PGR004G2412
- PGR004G2829
- PGR031G0322
- PGR031G1875
- PGR031G2049
- PGR031G2338
- PGR031G3210
- PGR031G3251
- PGR031G3496
- PGR042G1370
- PGR042G1995
- PGR042G2251
- PGR042G2274
- PGR042G3380
- PGR042G3400
- PGR042G3403
- PGR042G3488
- PGR042G3613
- PGR042G3930
- PGR044G0057
- PGR044G1871
- PGR083G0017
- PGR083G0422
- PGR083G0552
- PGR083G1024
- PGR083G1988
- PGR083G2443
- PGR102G0031
- PGR102G1270
- PGR102G1780
- PGR102G2467
- PGR119G0509
- PGR119G0950
- PGR119G2112
- PGR119G2284
- PGR142G1062
- PGR142G4433

Phytohormone action > signalling peptides > CRP (cysteine-rich-peptide) category > EC1-peptide activity (3):
PGR044G0324 PGR102G0122 PGR042G0959

Identifier: 11.10.2
Parent bin: Phytohormone action > signalling peptides
Child terms with annotated genes: Phytohormone action > signalling peptides > CRP (cysteine-rich-peptide) category > GASA/GAST-peptide activity (16); Phytohormone action > signalling peptides > CRP (cysteine-rich-peptide) category > STIG1-peptide activity (4); Phytohormone action > signalling peptides > CRP (cysteine-rich-peptide) category > EPF/EPFL-peptide activity (16); Phytohormone action > signalling peptides > CRP (cysteine-rich-peptide) category > RALF/RALFL-peptide activity (40); Phytohormone action > signalling peptides > CRP (cysteine-rich-peptide) category > EC1-peptide activity (3)
